ABCF1
Organism: Homo sapiens
Evidence: text mining, prediction, high-throughput screens or automatic expansion of pathway diagrams; not curated as such by hand
Identifier: Q8NE71
Protein name: ATP-binding cassette sub-family F member 1

Text-mined or predicted regulation:
- CSNK1E (Casein kinase I isoform epsilon) acts on ABCF1 [NetworKIN; PMID 17570479]
- PRKACB (cAMP-dependent protein kinase catalytic subunit beta) acts on ABCF1 [NetworKIN; PMID 17570479]
- Transcription factors without a cited paper, each regulates transcription of ABCF1: BHLHE40, MAX, MYC [ENCODE-proximal]; CTCF, EGR1, ETS1, FOXP1, MITF [PAZAR, DoRothEA confidence D]; E2F4 [ARACNe-GTEx, PAZAR, DoRothEA confidence D]
- Phosphorylation at Ser105 by PRKACB [KEA; PMID 17570479]
- Phosphorylation at Ser228 by CSNK1E [KEA; PMID 17570479]